S-adenosyl-L-methionine biosynthesis in Oceanisphaera avium

Class: Amino-acid biosynthesis. Proteins placed by automatic annotation (unreviewed entries).

Sub-pathway: S-adenosyl-L-methionine from L-methionine
Step 1 of 1: methionine adenosyltransferase (EC 2.5.1.6). Genes: metK (CBP12_04825, A0A1Y0CXD0)
  L-methionine + ATP + H2O = S-adenosyl-L-methionine + phosphate + diphosphate [RHEA:21080]
